One subsystem of EMBL GEMs Antarctobacter heliothermus DSM 11445, a genome-scale metabolic model of Antarctobacter heliothermus DSM 11445: 7 reactions and 6 genes.
The model file names no subsystems; reactions are grouped by the subsystem or pathway that their identifiers have in BiGG, VMH, KEGG or MetaCyc, so a group may be only a fragment of its pathway.

- H2O + 3'-AMP => Adenosine + Phosphate in the cytosol. 3  nucleotidase  3  AMP (EC 3.1.3.6), encoded by WP_089279435.1.
- H2O + 3'-UMP => Phosphate + Uridine in the cytosol. 3  nucleotidase  3  UMP (EC 3.1.3.6), encoded by WP_089279435.1.
- H2O + 3'-cmp => Cytidine + Phosphate in the cytosol. 3  nucleotidase  3  cMP (EC 3.1.3.6), encoded by WP_089279435.1.
- H2O + 3'-GMP => Guanosine + Phosphate in the cytosol. 3  nucleotidase  guanosine 3  phosphate (EC 3.1.3.6), encoded by WP_089279435.1.
- ATP + N2-Formyl-N1-(5-phospho-D-ribosyl)glycinamide + L-Glutamine + H2O => ADP + 2-(Formamido)-N1-(5-phospho-D-ribosyl)acetamidine + L-Glutamate + 2 H+ + Phosphate in the cytosol. Phosphoribosylformylglycinamidine synthase (EC 6.3.5.3), encoded by WP_089275847.1 and WP_089278133.1 and WP_089278134.1.
- ATP + 2-(Formamido)-N1-(5-phospho-D-ribosyl)acetamidine => ADP + 5-amino-1-(5-phospho-D-ribosyl)imidazole + H+ + Phosphate in the cytosol. Phosphoribosylaminoimidazole synthetase (EC 6.3.3.1), encoded by WP_089278205.1.
- 2 H2O + O2 + Urate => Allantoin + CO2 + Hydrogen peroxide in the cytosol. Uricase (EC 1.7.3.3), encoded by WP_089276694.1.

Genes: WP_089279435.1, WP_089278205.1, WP_089275847.1, WP_089278133.1, WP_089278134.1, WP_089276694.1

Subsystem: Nucleotides and nucleic acids